Fructose and mannose metabolism in Streptococcus periodonticum
Subsystem of 2490633.3 (emmamglass/ProbioticsAndWomensHealth), a genome-scale metabolic model of Streptococcus periodonticum. It holds 9 reactions and 19 genes.
The model file names no subsystems; reactions are grouped by the subsystem or pathway that their identifiers have in BiGG, VMH, KEGG or MetaCyc, so a group may be only a fragment of its pathway.
Gene identifiers with a prefix, such as spei:EHW89_07270, appear to be sequence matches in KEGG and can belong to other species.

reaction | equation | compartment | EC | gene rule | PMID
ATP:D-fructose 6-phosphotransferase | D-Fructose + ATP <=> ADP + H+ + 6-O-phosphonato-beta-D-fructofuranose | cytosol | 2.7.1.1, 2.7.1.4 | spei:EHW89_07270 | -
D-mannose-6-phosphate aldose-ketose-isomerase | D-mannose-6-phosphate <=> 6-O-phosphonato-beta-D-fructofuranose | cytosol | 5.3.1.8 | spei:EHW89_07240 | -
D-Allose-6-Phosphate Aldose-Ketose-Isomerase | D-Allose 6-phosphate <=> Allulose 6-phosphate | cytosol | 5.3.1.- | xcv:XCV0154 | -
Protein-N(pai)-phosphohistidine:sugar N(pai)-phosphotransferase | beta-D-Mannose + Protein N-pros-phosphohistidine <=> D-mannose-6-phosphate + Protein histidine | cytosol | 2.7.1.69 | spei:EHW89_00370 or sang:SAIN_0274 or sanc:SANR_0313 or lzh:D1B17_12095 or spei:EHW89_01215 or spei:EHW89_00375 or slq:M495_21515 or ssb:SSUBM407_0391 or spei:EHW89_01465 or spei:EHW89_00365 | -
Protein-N(pai)-phosphohistidine:sugar N(pai)-phosphotransferase | D-Mannitol + Protein N-pros-phosphohistidine <=> 1-O-phosphonato-D-mannitol + Protein histidine | cytosol | 2.7.1.69 | dat:HRM2_08670 | -
Protein-N(pai)-phosphohistidine:sugar N(pai)-phosphotransferase | D-Fructose + Protein N-pros-phosphohistidine <=> D-fructose-1-phosphate + Protein histidine | cytosol | 2.7.1.69 | spei:EHW89_05520 or ssa:SSA_0222 | -
Fructose-1-Phosphate Kinase | D-fructose-1-phosphate + ATP <=> D-fructose-1,6-bisphosphate + ADP + H+ | cytosol | 2.7.1.56 | spei:EHW89_05525 | -
D-Fructose 1-phosphate D-glyceraldehyde-3-phosphate-lyase | D-fructose-1-phosphate <=> Glycerone-phosphate + D-Glyceraldehyde | cytosol | 4.1.2.13 | sang:SAIN_0315 | -
ATP:D-glyceraldehyde 3-phosphotransferase | D-Glyceraldehyde + ATP <=> ADP + H+ + Glyceraldehyde3-phosphate | cytosol | 2.7.1.28 | llc:LACR_0250 | -